(R)-pantothenate biosynthesis in Drechmeria coniospora

Class: Cofactor biosynthesis. Proteins placed by automatic annotation (unreviewed entries).

Sub-pathway: (R)-pantoate from 3-methyl-2-oxobutanoate
Step 1 of 2: 3-methyl-2-oxobutanoate hydroxymethyltransferase (EC 2.1.2.11). Genes: DCS_07052 (A0A151GDC3)
  (6R)-5,10-methylene-5,6,7,8-tetrahydrofolate + 3-methyl-2-oxobutanoate + H2O = 2-dehydropantoate + (6S)-5,6,7,8-tetrahydrofolate [RHEA:11824]

Sub-pathway: (R)-pantothenate from (R)-pantoate and beta-alanine
Step 1 of 1: pantoate--beta-alanine ligase (AMP-forming) (EC 6.3.2.1). Genes: DCS_03096 (A0A151GXY7)
  (R)-pantoate + beta-alanine + ATP = (R)-pantothenate + AMP + diphosphate + H(+) [RHEA:10912]
